# Cobalamin transport and metabolism - Escherichia coli BL21(DE3)
KEGG pathway ebe04980
Organism: Escherichia coli BL21(DE3) (Prokaryotes > Bacteria > Enterobacteria > Escherichia)
Projected from a reference pathway through KEGG orthologs, so not all of it need apply to this organism.
Class: Organismal Systems > Digestive system

Interactions and regulation (reference wiring, genes placed by orthology)
* Cobamide coenzyme activates scpA.
* Cobamide coenzyme binds argK.
* argK binds scpA.

Genes
* argK (B21_02712): GTPase that interacts with methylmalonyl-CoA mutase [K07588; EC 3.6.5.-]
* scpA (B21_02711): methylmalonyl-CoA mutase [K01847; EC 5.4.99.2]
* metH (B21_03851): cobalamin-dependent methionine synthase [K00548; EC 2.1.1.13]
